Solute transport > carrier-mediated transport > APC superfamily > NCS-1 family
Chenopodium quinoa, MapMan bin assignment (MapMan store resource 546)

Identifier: 24.2.3.2
Parent bin: Solute transport > carrier-mediated transport > APC superfamily
Child terms with annotated genes: Solute transport > carrier-mediated transport > APC superfamily > NCS-1 family > nucleobase cation transporter (PLUTO) (2)

Solute transport > carrier-mediated transport > APC superfamily > NCS-1 family > nucleobase cation transporter (PLUTO) (2):
- aur62026979-ra
- aur62042706-ra
